A KEGG organism pathway
Organism: Mucilaginibacter geliditolerans (Prokaryotes > Bacteria > Bacteroidota > Mucilaginibacter)
Derived from the reference map by orthology, which does not show that the pathway is active here.
Only part of this genome's gene assignments is listed here.

## Genes
  ftsY (HDF18_22465): fused signal recognition particle receptor [K03110]

This pathway is Bacterial secretion system - Mucilaginibacter geliditolerans.
KEGG pathway mgei03070
Class: Environmental Information Processing > Membrane transport

Gram-negative bacteria secrete a wide range of proteins whose functions include biogenesis of organelles, such as pilli and flagella, nutrient acquisition, virulence, and efflux of drugs and other toxins. Six distinct secretion systems have been shown to mediate protein export through the inner and outer membranes of Gram-negative bacteria. These pathways are highly conserved throughout the Gram-negative bacterial species. In Gram-positive bacteria, secreted proteins are commonly translocated across the single membrane by the Sec pathway or the two-arginine (Tat) pathway.
